Organism: Azospira oryzae PS, genome GCF_000236665.1 (Betaproteobacteria); 10 of 10 orthologous groups of one pathway present.

- PyrB, Asparta (COG0540; Hte carbamoyltransferase, catalytic subunit): DSUI_RS02890 (WP_043797669.1, 324 aa)
- PyrC, Dihydroorotase (COG0418; EC 3.5.2.3): DSUI_RS01190 (WP_014235371.1, 344 aa)
- AllB, Dihydroorotase (COG0044; EC 3.5.2.3): DSUI_RS02895 (WP_014235708.1, 414 aa)
- PyrD, Dihydroorotate dehydrogenase (COG0167; EC 1.3.5.2): DSUI_RS14570 (WP_043798339.1, 344 aa)
- PyrE, Orotate phosphoribosyltransferase (COG0461; EC 2.4.2.10): DSUI_RS04220 (WP_014235980.1, 214 aa)
- PyrF, Orotidine-5'-phosphate decarboxylase (COG0284; EC 4.1.1.23): DSUI_RS06610 (WP_014236455.1, 273 aa)
- Adk, Adenylate kinase (COG0563; EC 2.7.4.3): DSUI_RS15995 (WP_014238274.1, 217 aa)
- PyrH, Uridylate kinase (COG0528; EC 2.7.4.22): DSUI_RS13175 (WP_014237723.1, 242 aa)
- Ndk, Nucleoside diphosphate kinase (COG0105; EC 2.7.4.6): DSUI_RS15410 (WP_014238158.1, 142 aa)
- PyrG, CTP synthase (UTP-ammonia lyase) (COG0504; EC 6.3.4.2): DSUI_RS11265 (WP_014237368.1, 546 aa)

Pathway or system: Pyrimidine biosynthesis.
